Pathway: One carbon pool by folate - Fragaria vesca (woodland strawberry)
KEGG pathway fve00670
Organism: Fragaria vesca (woodland strawberry) (Eukaryotes > Plants > Eudicots > Rose family)
The steps and any description are KEGG's general ones. This genome's genes are matched to them by orthology.
Class: Metabolism > Metabolism of cofactors and vitamins

## C1-unit interconversion, prokaryotes (module M00140, partly present)
Step 1: Tetrahydrofolate <=> 5,10-Methylenetetrahydrofolate. 5,10-Methylenetetrahydrofolate + Glycine + H2O <=> Tetrahydrofolate + L-Serine (R00945, EC 2.1.2.1). Catalysed by glycine hydroxymethyltransferase: 101310745, 101307837, 101297180, 101303114, 101297877, 101302297.
Step 2: 5,10-Methylenetetrahydrofolate <=> 5,10-Methenyltetrahydrofolate. Reaction R01220. No gene is listed for this step.
Step 3: 5,10-Methenyltetrahydrofolate <=> 10-Formyltetrahydrofolate. Reaction R01655. No gene is listed for this step.
Step 4: 10-Formyltetrahydrofolate <=> Tetrahydrofolate. Tetrahydrofolate + Formate + ATP <=> ADP + Orthophosphate + 10-Formyltetrahydrofolate (R00943, EC 6.3.4.3). Catalysed by formate--tetrahydrofolate ligase: 101291704.

## Further reactions
  Tetrahydrofolate <=> 5,10-Methylenetetrahydrofolate. [Protein]-S8-aminomethyldihydrolipoyllysine + Tetrahydrofolate <=> Dihydrolipoylprotein + 5,10-Methylenetetrahydrofolate + Ammonia (R04125, EC 2.1.2.10). Catalysed by glycine cleavage system T protein (aminomethyltransferase): 101297911.
  5,10-Methylenetetrahydrofolate <=> Dihydrofolate. dUMP + 5,10-Methylenetetrahydrofolate <=> Dihydrofolate + dTMP (R02101, EC 2.1.1.45). Catalysed by dihydrofolate reductase / thymidylate synthase: 101310472.
  Dihydrofolate <=> Tetrahydrofolate. Tetrahydrofolate + NAD+ <=> Dihydrofolate + NADH + H+ (R00936, EC 1.5.1.3). Catalysed by dihydrofolate reductase / thymidylate synthase: 101310472.
  Dihydrofolate <=> Tetrahydrofolate. Tetrahydrofolate + NADP+ <=> Dihydrofolate + NADPH + H+ (R00939, EC 1.5.1.3). Catalysed by dihydrofolate reductase / thymidylate synthase: 101310472.
  5,10-Methylenetetrahydrofolate => 5-Methyltetrahydrofolate. 5-Methyltetrahydrofolate + NAD+ <=> 5,10-Methylenetetrahydrofolate + NADH + H+ (R07168, EC 1.5.1.54). Catalysed by methylenetetrahydrofolate reductase (NADH): 101308604, 101292060.
  5,10-Methenyltetrahydrofolate => Folinic acid. Folinic acid <=> 5,10-Methenyltetrahydrofolate + H2O (R02300, EC 2.1.2.10). Catalysed by glycine cleavage system T protein (aminomethyltransferase): 101297911.
  Folinic acid => 5,10-Methenyltetrahydrofolate. ATP + Folinic acid + H+ <=> ADP + Orthophosphate + 5,10-Methenyltetrahydrofolate (R02301, EC 6.3.3.2). Catalysed by 5-formyltetrahydrofolate cyclo-ligase: 101312983, 101301189, 101310705.
  5,10-Methenyltetrahydrofolate => Tetrahydrofolate. 5'-Phosphoribosylglycinamide + 5,10-Methenyltetrahydrofolate + H2O <=> 5'-Phosphoribosyl-N-formylglycinamide + Tetrahydrofolate (R04326, EC 2.1.2.2). Catalysed by phosphoribosylglycinamide formyltransferase: 101301298.
  10-Formyltetrahydrofolate => Tetrahydrofolate. 10-Formyltetrahydrofolate + H2O <=> Formate + Tetrahydrofolate (R00944, EC 3.5.1.10). Catalysed by formyltetrahydrofolate deformylase: 101298325.
  10-Formyltetrahydrofolate => Tetrahydrofolate. L-Methionyl-tRNA + 10-Formyltetrahydrofolate <=> Tetrahydrofolate + N-Formylmethionyl-tRNA (R03940, EC 2.1.2.9). Catalysed by methionyl-tRNA formyltransferase: 101312782.
  10-Formyltetrahydrofolate <=> Tetrahydrofolate. 10-Formyltetrahydrofolate + 5'-Phosphoribosylglycinamide <=> Tetrahydrofolate + 5'-Phosphoribosyl-N-formylglycinamide (R04325, EC 2.1.2.2). Catalysed by phosphoribosylglycinamide formyltransferase: 101301298.
  10-Formyltetrahydrofolate <=> Tetrahydrofolate. 10-Formyltetrahydrofolate + 1-(5'-Phosphoribosyl)-5-amino-4-imidazolecarboxamide <=> Tetrahydrofolate + 1-(5'-Phosphoribosyl)-5-formamido-4-imidazolecarboxamide (R04560, EC 2.1.2.3). Catalysed by phosphoribosylaminoimidazolecarboxamide formyltransferase / IMP cyclohydrolase: 101314502, 101294693.
  Folate => Tetrahydrofolate. Tetrahydrofolate + 2 NAD+ <=> Folate + 2 NADH + 2 H+ (R00937, EC 1.5.1.3). Catalysed by dihydrofolate reductase / thymidylate synthase: 101310472.
  Folate => Tetrahydrofolate. Tetrahydrofolate + 2 NADP+ <=> Folate + 2 NADPH + 2 H+ (R00940, EC 1.5.1.3). Catalysed by dihydrofolate reductase / thymidylate synthase: 101310472.
  Folate <=> Dihydrofolate. Dihydrofolate + NAD+ <=> Folate + NADH + H+ (R02235, EC 1.5.1.3). Catalysed by dihydrofolate reductase / thymidylate synthase: 101310472.
  Folate <=> Dihydrofolate. Dihydrofolate + NADP+ <=> Folate + NADPH + H+ (R02236, EC 1.5.1.3). Catalysed by dihydrofolate reductase / thymidylate synthase: 101310472.

## Modules complete in this genome
  Tetrahydrofolate biosynthesis, GTP => THF (M00126)
  Betaine biosynthesis, choline => betaine (M00555)
  Glycine cleavage system (M00621)
